Target: Nyap2
Organism: Rattus norvegicus (translated from human by orthology)
Identifier: F1M3A4

Regulation collected from pathway and interaction resources:
- Foxp3 regulates transcription of Nyap2 [HTRIdb; PMID 20554955]
- Binding partners, no direction known: Morn4 [HINT, IntAct; PMID 33961781, 25416956]